One subsystem of EMBL GEMs Haloactinobacterium album DSM 21368, a genome-scale metabolic model of Haloactinobacterium album DSM 21368: 5 reactions and 6 genes.
The model file names no subsystems; reactions are grouped by the subsystem or pathway that their identifiers have in BiGG, VMH, KEGG or MetaCyc, so a group may be only a fragment of its pathway.

- L-Alanine <=> D-Alanine in the cytosol. Alanine racemase (EC 5.1.1.1), encoded by WP_089771385.1.
- D-Alanine + FAD + H2O => FADH2 + Ammonium + Pyruvate in the cytosol. D-Amino acid dehydrogenase (EC 1.4.99.1), encoded by WP_089774744.1.
- 2-Oxoglutarate + L-Alanine <=> L-Glutamate + Pyruvate in the cytosol. L-alanine transaminase (EC 2.6.1.2), encoded by WP_089774764.1.
- 2-Oxoglutarate + L-Aspartate <=> L-Glutamate + Oxaloacetate in the cytosol. Aspartate transaminase (EC 2.6.1.1), encoded by WP_089773198.1 or WP_089775017.1.
- L-Aspartate + H2O + O2 => Hydrogen peroxide + Ammonium + Oxaloacetate in the cytosol. L-aspartate oxidase (EC 1.4.3.2), encoded by WP_089774821.1.

Subsystem: Alanine and Aspartate Metabolism